Organism: Roseinatronobacter ekhonensis. Proteins placed by automatic annotation (unreviewed entries).

Sub-pathway: 7,8-dihydroneopterin triphosphate from GTP
Step 1 of 1: GTP cyclohydrolase I (EC 3.5.4.16). Genes: folE2 (ROE7235_00549, A0A3B0M3U7)
  GTP + H2O = 7,8-dihydroneopterin 3'-triphosphate + formate + H(+) [RHEA:17473]

Pathway: 7,8-dihydroneopterin triphosphate biosynthesis (cofactor biosynthesis) in Roseinatronobacter ekhonensis.
